phenylethylamine degradation I in Hypericibacter adhaerens
Subsystem of Hypericibacter-adhaerens (paromita98/RECONSTRUCTION-OF-GENOME-SCALE-METABOLIC-MODEL), a genome-scale metabolic model of Hypericibacter adhaerens. It holds 19 reactions and 19 genes.

1. Tryptamine:oxygen oxidoreductase(deaminating)(flavin-containing) (rxn01564_c0), EC 1.4.3.4, 1.4.3.9
   H2O + O2 + Tryptamine → H2O2 + NH3 + Indoleacetaldehyde  (cytosol)

2. Tyramine:oxygen oxidoreductase(deaminating)(flavin-containing) (rxn01715_c0), EC 1.4.3.4, 1.4.3.9
   H2O + O2 + Tyramine → H2O2 + NH3 + 4-Hydroxyphenylacetaldehyde  (cytosol)

3. Aminoacetone:oxygen oxidoreductase(deaminating)(flavin-containing) (rxn01833_c0), EC 1.4.3.4, 1.4.3.9
   H2O + O2 + Aminoacetone → H2O2 + NH3 + 2-Oxopropanal  (cytosol)

4. 4-[(1R)-2-Amino-1-hydroxyethyl]-1,2-benzenediol:oxygen oxidoreductase(deaminating)(flavin-containing) (rxn01836_c0), EC 1.4.3.4, 1.4.3.9
   H2O + O2 + Arterenol → H2O2 + NH3 + 3,4-Dihydroxymandelaldehyde  (cytosol)

5. Phenethylamine:oxygen oxidoreductase (deaminating) (rxn01903_c0), EC 1.4.3.4, 1.4.3.9
   H2O + O2 + Phenethylamine → H2O2 + NH3 + alpha-Tolualdehyde  (cytosol)

6. Phenylacetaldehyde:NAD+ oxidoreductase (rxn01840_c0), EC 1.2.1.5
   H2O + NAD + alpha-Tolualdehyde ⇌ H+ + NADH + PACT  (cytosol)
   Genes: NZ_CP042582_1_1089414_1090832 or NZ_CP042582_1_1453687_1452206 or NZ_CP042582_1_1532107_1530818 or NZ_CP042582_1_1991479_1992948 or NZ_CP042582_1_2425901_2427379 or NZ_CP042582_1_2951513_2950020 or NZ_CP042582_1_2965782_2967065 or NZ_CP042582_1_3060313_3058838 or NZ_CP042582_1_3361473_3360076 or NZ_CP042582_1_4032050_4030602 or NZ_CP042582_1_4076537_4075089 or NZ_CP042582_1_5062143_5063585 or NZ_CP042582_1_5118414_5119880 or NZ_CP042582_1_5321976_5320555 or NZ_CP042582_1_5355824_5357293 or NZ_CP042582_1_714581_713151 or NZ_CP042582_1_716219_714801 or NZ_CP042582_1_722173_720722 or NZ_CP042582_1_957101_958552

7. 5-Hydroxytryptamine:oxygen oxidoreductase(deaminating)(flavin-containing) (rxn02081_c0), EC 1.4.3.4, 1.4.3.9
   H2O + O2 + Serotonin → H2O2 + NH3 + 5-Hydroxyindoleacetaldehyde  (cytosol)

8. 4-[(1R)-1-Hydroxy-2-(methylamino)ethyl]-1,2-benzenediol:oxygen oxidoreductase(deaminating)(flavin-containing) (rxn02087_c0), EC 1.4.3.4, 1.4.3.9
   H2O + O2 + L-Adrenaline → H2O2 + Methanamine + 3,4-Dihydroxymandelaldehyde  (cytosol)

9. N-Acetylputrescine:oxygen oxidoreductase(deaminating)(flavin-containing) (rxn02826_c0), EC 1.4.3.4, 1.4.3.9
   H2O + O2 + N-Acetylputrescine → H2O2 + NH3 + N4-Acetylaminobutanal  (cytosol)

10. 4-(2-Aminoethyl)-1,2-benzenediol:oxygen oxidoreductase(deaminating)(flavin-containing) (rxn02993_c0), EC 1.4.3.4, 1.4.3.9
   H2O + O2 + Dopamine → H2O2 + NH3 + Protocatechuatealdehyde  (cytosol)

11. N-Methylhistamine:oxygen oxidoreductase (deaminating) (copper-containing) (rxn03195_c0), EC 1.4.3.4, 1.4.3.9
   H2O + O2 + 3-Methylhistamine → H2O2 + NH3 + Methylimidazoleacetaldehyde  (cytosol)

12. 3-Methoxytyramine:oxygen oxidoreductase (deaminating) (copper-containing) (rxn03342_c0), EC 1.4.3.4, 1.4.3.9
   H2O + O2 + 3-Methoxytyramine → H2O2 + NH3 + 3-Methoxy-4-hydroxyphenylacetaldehyde  (cytosol)

13. L-Normetanephrine:oxygen oxidoreductase (deaminating) (copper-containing) (rxn03345_c0), EC 1.4.3.4, 1.4.3.9
   H2O + O2 + L-Normetanephrine → H2O2 + NH3 + 3-Methoxy-4-hydroxyphenylglycolaldehyde  (cytosol)

14. L-Metanephrine:oxygen oxidoreductase (deaminating) (flavin-containing) (rxn03346_c0), EC 1.4.3.4, 1.4.3.9
   H2O + O2 + L-Metanephrine → H2O2 + Methanamine + 3-Methoxy-4-hydroxyphenylglycolaldehyde  (cytosol)

15. 3-Hydroxykynurenamine:oxygen oxidoreductase(deaminating)(flavin-containing) (rxn03358_c0), EC 1.4.3.4, 1.4.3.9
   O2 + 3-Hydroxykynurenamine → H2O2 + NH3 + Quinoline-4,8-diol  (cytosol)

16. 5-Hydroxykynurenamine:oxygen oxidoreductase(deaminating)(flavin-containing) (rxn03359_c0), EC 1.4.3.4, 1.4.3.9
   O2 + 5-Hydroxykynurenamine → H2O2 + NH3 + Quinoline-4,6-diol  (cytosol)

17. didemethylcitalopram:oxygen oxidoreductase(deaminating)(flavin-containing) (rxn11875_c0), EC 1.4.3.4, 1.4.3.9
   H2O + O2 + Didemethylcitalopram → H2O2 + NH3 + Citalopram aldehyde  (cytosol)

18. Citalopram:oxygen oxidoreductase(deaminating)(flavin-containing) (rxn12038_c0), EC 1.4.3.4, 1.4.3.9
   H2O + O2 + Citalopram → H2O2 + (CH3)2NH + Citalopram aldehyde  (cytosol)

19. Demethylcitalopram:oxygen oxidoreductase(deaminating)(flavin-containing) (rxn12039_c0), EC 1.4.3.4, 1.4.3.9
   H2O + O2 + Demethylcitalopram → H2O2 + Methanamine + Citalopram aldehyde  (cytosol)